LPS O-antigen biosynthesis in Thalassotalea mangrovi

Class: Bacterial outer membrane biogenesis. Proteins placed by automatic annotation (unreviewed entries).

Member: dTDP-4-dehydrorhamnose reductase (EC 1.1.1.133). Genes: rfbD (E8M12_10960, A0A4U1B3W1), E8M12_05795 (A0A4U1B6Q1)
  dTDP-beta-L-rhamnose + NADP(+) = dTDP-4-dehydro-beta-L-rhamnose + NADPH + H(+) [RHEA:21796]
Member: UDP-N-acetylglucosamine--undecaprenyl-phosphate N-acetylglucosaminephosphotransferase (EC 2.7.8.33). Genes: wecA (E8M12_10095, A0A4U1B4Q0), wecA (E8M12_05780, A0A4V5NWY1)
  di-trans,octa-cis-undecaprenyl phosphate + UDP-N-acetyl-alpha-D-glucosamine = N-acetyl-alpha-D-glucosaminyl-di-trans,octa-cis-undecaprenyl diphosphate + UMP [RHEA:28090]
